Organism: Brassica napus
Source: MapMan bin assignment (PLAZA 5.0)

Genes assigned to this bin (8):
A01p13680, A03p14180, A03p53460, A10p12480, C01p16560, C03p16590, C07p51790, C09p45780

MapMan bin: Chromatin organisation > nucleosome remodeling > SWI/SNF chromatin remodeling complexes > BAF-type modules > component BCL7B
Identifier: 12.4.1.2.3
Parent bin: Chromatin organisation > nucleosome remodeling > SWI/SNF chromatin remodeling complexes > BAF-type modules
